A KEGG organism pathway
Organism: Massilia varians (Prokaryotes > Bacteria > Betaproteobacteria > Massilia)
Projected from a reference pathway through KEGG orthologs, so not all of it need apply to this organism.

Genes
rppH (MasN3_45420): RNA pyrophosphohydrolase [K08311; EC 3.6.1.-]
MasN3_41480: hypothetical protein [K08300; EC 3.1.26.12]
eno (MasN3_39280): enolase [K01689; EC 4.2.1.11]
pnp (MasN3_36110): polyribonucleotide nucleotidyltransferase [K00962; EC 2.7.7.8]
rhlE-2 (MasN3_19350): ATP-dependent RNA helicase RhlE [K11927; EC 5.6.2.7]
MasN3_22460: ATP-dependent RNA helicase [K11927; EC 5.6.2.7]
rhlE (MasN3_43960): ATP-dependent RNA helicase RhlE [K11927; EC 5.6.2.7]
vacB (MasN3_22110): ribonuclease R [K12573; EC 3.1.13.1]
deaD (MasN3_42970): ATP-dependent RNA helicase DeaD [K05592; EC 5.6.2.7]
recQ (MasN3_47810): ATP-dependent DNA helicase RecQ [K03654; EC 5.6.2.4]
rho (MasN3_46320): transcription termination factor Rho [K03628]
dnaK (MasN3_47570): chaperone protein DnaK [K04043]
groL (MasN3_42700): 60 kDa chaperonin [K04077; EC 5.6.1.7]
hfq (MasN3_37240): RNA-binding protein Hfq [K03666]
ppk (MasN3_30580): polyphosphate kinase [K00937; EC 2.7.4.1]
pcnB (MasN3_47250): poly(A) polymerase I [K00970; EC 2.7.7.19]

This pathway is RNA degradation - Massilia varians.
KEGG pathway mvar03018
Class: Genetic Information Processing > Folding, sorting and degradation
